Molybdopterin biosynthesis in Cohnella abietis

Class: Cofactor biosynthesis. Proteins placed by automatic annotation (unreviewed entries).

Other members. Genes: KCTCHS21_12350 (A0A3T1D166)
